Pathway: Nitrotoluene degradation - Vibrio tubiashii
KEGG pathway vtu00633
Organism: Vibrio tubiashii (Prokaryotes > Bacteria > other Gammaproteobacteria > Vibrio)
Projected from a reference pathway through KEGG orthologs, so not all of it need apply to this organism.
Only part of this genome's gene assignments is listed here.
Class: Metabolism > Xenobiotics biodegradation and metabolism

[Reactions]
  Trinitrotoluene => 4-Hydroxylamino-2,6-dinitrotoluene. Trinitrotoluene + 2 NADPH + 2 H+ <=> 4-Hydroxylamino-2,6-dinitrotoluene + 2 NADP+ + H2O (R08014, EC 1.-.-.-). Catalysed by N-ethylmaleimide reductase: IX91_23705.
  Trinitrotoluene => 4-Hydroxylamino-2,6-dinitrotoluene. Trinitrotoluene + 2 NADH + 2 H+ <=> 4-Hydroxylamino-2,6-dinitrotoluene + 2 NAD+ + H2O (R08017, EC 1.-.-.-). Catalysed by N-ethylmaleimide reductase: IX91_23705.
  Trinitrotoluene => 2-Hydroxylamino-4,6-dinitrotoluene. Trinitrotoluene + 2 NADH + 2 H+ <=> 2-Hydroxylamino-4,6-dinitrotoluene + 2 NAD+ + H2O (R08042, EC 1.-.-.-). Catalysed by N-ethylmaleimide reductase: IX91_23705.
